# Chromatin organisation > DNA methylation > RNA-directed DNA methylation (RdDM) pathway > DNA methylation accessory complex (DDR) > component RDM1

Organism: Populus trichocarpa
Source: MapMan bin assignment (PLAZA 5.0)

Genes assigned to this bin (3):
- LOC7473419 (protein RDM1)
- LOC7472459 (protein RDM1)
- Potri.010G083751

Identifier: 12.5.1.14.3
Parent bin: Chromatin organisation > DNA methylation > RNA-directed DNA methylation (RdDM) pathway > DNA methylation accessory complex (DDR)
